DTTP biosynthesis in Halolactibacillus alkaliphilus

Class: Pyrimidine metabolism. Proteins placed by automatic annotation (unreviewed entries).

Member: thymidylate synthase (EC 2.1.1.45). Genes: thyA (HAL01_11170, A0A511X128)
  dUMP + (6R)-5,10-methylene-5,6,7,8-tetrahydrofolate = 7,8-dihydrofolate + dTMP [RHEA:12104]
